Organism: Brassica oleracea
Source: MapMan bin assignment (PLAZA 5.0)

Genes assigned to this bin (1):
- BolC9t54561H

MapMan bin: Cell cycle organisation > organelle division > plastid division > peptidoglycan system > UDP-N-acetylmuramic acid pentapeptide formation > enzyme MurE
Identifier: 13.6.1.8.2.3
Parent bin: Cell cycle organisation > organelle division > plastid division > peptidoglycan system > UDP-N-acetylmuramic acid pentapeptide formation
